Organism: Tilletiopsis washingtonensis. Proteins placed by automatic annotation (unreviewed entries).

Sub-pathway: all-trans-phytoene from geranylgeranyl diphosphate
Step 1 of 1: 15-cis-phytoene synthase (EC 2.5.1.32); lycopene beta-cyclase (EC 5.5.1.19). Genes: FA09DRAFT_329857 (A0A316ZD86)
  2 (2E,6E,10E)-geranylgeranyl diphosphate = 15-cis-phytoene + 2 diphosphate [RHEA:34475]
  gamma-carotene = all-trans-beta-carotene [RHEA:32239]
  all-trans-lycopene = gamma-carotene [RHEA:32219]

Pathway: phytoene biosynthesis (carotenoid biosynthesis) in Tilletiopsis washingtonensis.
